Organism: Micromonospora rosaria. Proteins placed by automatic annotation (unreviewed entries).

Sub-pathway: L-tryptophan from chorismate
Step 1 of 5: anthranilate synthase (EC 4.1.3.27). Genes: trpE (AWW66_13930, A0A136PSV8)
  chorismate + L-glutamine = anthranilate + pyruvate + L-glutamate + H(+) [RHEA:21732]
Step 2 of 5: anthranilate phosphoribosyltransferase (EC 2.4.2.18). Genes: trpD (AWW66_18705, A0A136PPT5)
  N-(5-phospho-beta-D-ribosyl)anthranilate + diphosphate = 5-phospho-alpha-D-ribose 1-diphosphate + anthranilate [RHEA:11768]
Step 4 of 5: indole-3-glycerol-phosphate synthase (EC 4.1.1.48). Genes: trpC (AWW66_13945, A0A136PTD1)
  1-(2-carboxyphenylamino)-1-deoxy-D-ribulose 5-phosphate + H(+) = (1S,2R)-1-C-(indol-3-yl)glycerol 3-phosphate + CO2 + H2O [RHEA:23476]
Step 5 of 5: tryptophan synthase (EC 4.2.1.20). Genes: trpA (AWW66_13955, A0A136PSL2), trpB (AWW66_13950, A0A136PSS5)
  (1S,2R)-1-C-(indol-3-yl)glycerol 3-phosphate + L-serine = D-glyceraldehyde 3-phosphate + L-tryptophan + H2O [RHEA:10532]

Pathway: L-tryptophan biosynthesis (amino-acid biosynthesis) in Micromonospora rosaria.
